Phosphate and sulfur in Belnapia rosea CGMCC 1 10758
Subsystem of EMBL GEMs Belnapia rosea CGMCC 1 10758, a genome-scale metabolic model of Belnapia rosea CGMCC 1 10758. It holds 8 reactions and 2 genes.
The model file names no subsystems; reactions are grouped by the subsystem or pathway that their identifiers have in BiGG, VMH, KEGG or MetaCyc, so a group may be only a fragment of its pathway.

1. FMN dependent monooxygenase  ethanesulfonate (FDMO1)
   O2 + Ethanesulfonate + Flavin mononucleotide reduced → Acetaldehyde + FMN + H+ + H2O + Sulfite  (cytosol)
   Genes: WP_090565645.1

2. Sulfite reductase  NADPH2 (SULR_1), EC 1.8.1.2
   4 H+ + 3 NADPH + Sulfite → 3 H2O + Hydrogen sulfide + 3 NADP+  (cytosol)
   Genes: WP_090563167.1

3. FmnRD dependent monooxygenase  methanesulfonate (FDMO_1)
   Methanesulfonate + O2 + Flavin mononucleotide reduced → Formaldehyde + FMN + H+ + H2O + Sulfite  (cytosol)
   Genes: WP_090565645.1

4. FMN dependent monooxygenase  butanesulfonate (FDMO2_1)
   O2 + Butanesulfonate + Flavin mononucleotide reduced → Butanal + FMN + H+ + H2O + Sulfite  (cytosol)
   Genes: WP_090565645.1

5. FMN dependent monooxygenase  hexanesulfonate (FDMO3_1)
   O2 + Flavin mononucleotide reduced + Hexanesulfonate → FMN + H+ + H2O + Sulfite + Hexanal  (cytosol)
   Genes: WP_090565645.1

6. FMN dependent monooxygenase  taurine (FDMO4_1)
   O2 + Taurine + Flavin mononucleotide reduced → FMN + H+ + H2O + Sulfite + Aminoacetaldehyde  (cytosol)
   Genes: WP_090565645.1

7. FMN dependent monooxygenase  sulfoacetate (FDMO5_1)
   O2 + Flavin mononucleotide reduced + Sulfoacetate → FMN + Glyoxylate + H+ + H2O + Sulfite  (cytosol)
   Genes: WP_090565645.1

8. FMN dependent monooxygenase  isethionate (FDMO6_1)
   O2 + Flavin mononucleotide reduced + Isethionate → FMN + Glycolaldehyde + H+ + H2O + Sulfite  (cytosol)
   Genes: WP_090565645.1